Organism: Glycine soja. Proteins placed by automatic annotation (unreviewed entries).

Member: long-chain-fatty-acid--CoA ligase (EC 6.2.1.3). Genes: D0Y65_018023 (A0A0B2SE42), D0Y65_052741 (A0A445EZ66), D0Y65_054106 (A0A445F548), D0Y65_052217 (A0A445FJT5), D0Y65_033382 (A0A445HKL8), D0Y65_028704 (A0A445HVQ9), D0Y65_029723 (A0A445I110), D0Y65_028068 (A0A445ISG2), D0Y65_012988 (A0A445KRU1), D0Y65_007898 (A0A445LFG9), D0Y65_002633 (A0A445LHZ1), D0Y65_002329 (A0A445M6S4)
  a long-chain fatty acid + ATP + CoA = a long-chain fatty acyl-CoA + AMP + diphosphate [RHEA:15421]
Other members. Genes: D0Y65_048023 (A0A0B2QHY8), D0Y65_003859 (A0A0B2RGH7), D0Y65_038818 (A0A445H6Y7), D0Y65_035645 (A0A445HAI8), D0Y65_022243 (A0A445JMX8), D0Y65_018503 (A0A445JZF5)

Pathway: fatty acid metabolism (lipid metabolism) in Glycine soja.
